Protein export - Salinibacter ruber DSM 13855
KEGG pathway sru03060
Organism: Salinibacter ruber DSM 13855 (Prokaryotes > Bacteria > Rhodothermota > Salinibacter)
Genes are placed on KEGG's reference pathway by orthology. The organism may not use every step.
Class: Genetic Information Processing > Folding, sorting and degradation

## Genes
  SRU_1054: preprotein translocase, SecY subunit [K03076]
  SRU_1764: preprotein translocase, SecE subunit, putative [K03073]
  SRU_2114: putative protein-export membrane protein [K03075]
  secF (SRU_1828): protein-export membrane protein SecF [K03074]
  secD (SRU_1829): protein-export membrane protein SecD [K12257]
  yajC (SRU_0011): preprotein translocase, YajC subunit [K03210]
  SRU_0055: inner membrane protein oxaA [K03217]
  secA (SRU_0801): preprotein translocase, SecA subunit [K03070; EC 7.4.2.8]
  ffh (SRU_1630): signal recognition particle protein [K03106; EC 3.6.5.4]
  ftsY (SRU_2172): signal recognition particle-docking protein FtsY [K03110]
  SRU_2421: arsenite-activated ATPase (arsA) subfamily [K01551; EC 7.3.2.7, 7.3.-.-]
  SRU_0672: putative sec-independent protein transporter [K03116]
  tatC (SRU_0777): Sec-independent protein translocase TatC [K03118]
  lepB (SRU_0407): signal peptidase I [K03100; EC 3.4.21.89]
  lspA (SRU_0404): signal peptidase (SPase) II [K03101; EC 3.4.23.36]
